Organism: Streptomyces thermolilacinus SPC6. Proteins placed by automatic annotation (unreviewed entries).

Sub-pathway: UMP from uracil
Step 1 of 1: uracil phosphoribosyltransferase (EC 2.4.2.9). Genes: upp (J116_014555, A0A1D3DT65)
  UMP + diphosphate = 5-phospho-alpha-D-ribose 1-diphosphate + uracil [RHEA:13017]

Pathway: UMP biosynthesis via salvage pathway (pyrimidine metabolism) in Streptomyces thermolilacinus SPC6.
